A KEGG organism pathway
Organism: Planococcus koreensis (Prokaryotes > Bacteria > Bacilli > Planococcus)
Genes are placed on KEGG's reference pathway by orthology. The organism may not use every step.
Only part of this genome's gene assignments is listed here.

## Reactions
Propanoyl-CoA <=> Propenoyl-CoA. Electron-transferring flavoprotein + Propanoyl-CoA <=> Reduced electron-transferring flavoprotein + Propenoyl-CoA (R04432, EC 1.3.8.1). Catalysed by butyryl-CoA dehydrogenase: ACM1PH_07220.

The pathway described above: beta-Alanine metabolism - Planococcus koreensis
KEGG pathway pkw00410
Class: Metabolism > Metabolism of other amino acids
